Organism: Steinernema glaseri. Proteins placed by automatic annotation (unreviewed entries).

Other members. Genes: A0A1I7ZFD3, A0A1I7ZQP4

Pathway: isopentenyl diphosphate biosynthesis via mevalonate pathway (isoprenoid biosynthesis) in Steinernema glaseri.
